MapMan bin: RNA biosynthesis > RNA polymerase II-dependent transcription > transcription initiation > TFIIa basal transcription factor heterodimer > small subunit
Species: Beta vulgaris subsp. vulgaris
Database: MapMan bin assignment (MapMan store resource 534)
Identifier: 15.3.3.1.2
Parent bin: RNA biosynthesis > RNA polymerase II-dependent transcription > transcription initiation > TFIIa basal transcription factor heterodimer

Genes assigned to this bin (2):
- bv8_182920_hcmi
- bv9_209360_kxoh
